L-threonine biosynthesis in Lysobacter silvisoli

Class: Amino-acid biosynthesis. Proteins placed by automatic annotation (unreviewed entries).

Sub-pathway: L-threonine from L-aspartate
Step 1 of 5: aspartate kinase (EC 2.7.2.4); homoserine dehydrogenase (EC 1.1.1.3). Genes: DX914_17935 (A0A371JWW1)
  L-aspartate + ATP = 4-phospho-L-aspartate + ADP [RHEA:23776]
  L-homoserine + NAD(+) = L-aspartate 4-semialdehyde + NADH + H(+) [RHEA:15757]
  L-homoserine + NADP(+) = L-aspartate 4-semialdehyde + NADPH + H(+) [RHEA:15761]
Step 2 of 5: aspartate-semialdehyde dehydrogenase (EC 1.2.1.11). Genes: asd (DX914_06805, A0A371K4G5)
  L-aspartate 4-semialdehyde + phosphate + NADP(+) = 4-phospho-L-aspartate + NADPH + H(+) [RHEA:24284]
Step 3 of 5: homoserine dehydrogenase (EC 1.1.1.3). Genes: DX914_10255 (A0A371K665)
  L-homoserine + NAD(+) = L-aspartate 4-semialdehyde + NADH + H(+) [RHEA:15757]
  L-homoserine + NADP(+) = L-aspartate 4-semialdehyde + NADPH + H(+) [RHEA:15761]
Step 4 of 5: homoserine kinase (EC 2.7.1.39). Genes: thrB (DX914_17940, A0A371JWZ9)
  L-homoserine + ATP = O-phospho-L-homoserine + ADP + H(+) [RHEA:13985]

Not placed at a step:
Other members. Genes: DX914_09625 (A0A371K639)
